One subsystem of Path2Models BMID000000142580, a genome-scale metabolic model of Thermus sp. CCB_US3_UF1: 1 reaction and 1 gene.
The model assigns no subsystems; reactions are grouped by the KEGG pathway of their KEGG reaction, so a group may be only a fragment of its pathway. Arrows are two-way because the pipeline did not curate directions.

reaction | equation | compartment | EC | gene rule | PMID
delta2-isopentenyl-diphosphate:tRNA isopentenyltransferase | Dimethylallyl diphosphate + polynucleotide <-> diphosphate(3-) + tRNA containing 6-isopentenyladenosine | intracellular | 2.5.1.75, 2.5.1.8 | TCCBUS3UF1_10560 | -

Subsystem: Zeatin biosynthesis